# Chromatin organisation > DNA methylation > RNA-directed DNA methylation (RdDM) pathway > DNA methylation accessory complex (DDR)

Organism: Tarenaya hassleriana
Source: MapMan bin assignment (PLAZA 5.0)

Chromatin organisation > DNA methylation > RNA-directed DNA methylation (RdDM) pathway > DNA methylation accessory complex (DDR) > component DRD1 (1):
- THA.LOC104819623

Chromatin organisation > DNA methylation > RNA-directed DNA methylation (RdDM) pathway > DNA methylation accessory complex (DDR) > component DMS3 (1):
- THA.LOC104798900

Chromatin organisation > DNA methylation > RNA-directed DNA methylation (RdDM) pathway > DNA methylation accessory complex (DDR) > component RDM1 (2):
THA.LOC104803042, THA.LOC104808564

Identifier: 12.5.1.14
Parent bin: Chromatin organisation > DNA methylation > RNA-directed DNA methylation (RdDM) pathway
Child terms with annotated genes: Chromatin organisation > DNA methylation > RNA-directed DNA methylation (RdDM) pathway > DNA methylation accessory complex (DDR) > component DRD1 (1); Chromatin organisation > DNA methylation > RNA-directed DNA methylation (RdDM) pathway > DNA methylation accessory complex (DDR) > component DMS3 (1); Chromatin organisation > DNA methylation > RNA-directed DNA methylation (RdDM) pathway > DNA methylation accessory complex (DDR) > component RDM1 (2)
